LPS lipid A biosynthesis in Gracilibacillus halotolerans

Class: Bacterial outer membrane biogenesis. Proteins placed by automatic annotation (unreviewed entries).

Member: glucosamine-1-phosphate N-acetyltransferase (EC 2.3.1.157); UDP-N-acetylglucosamine diphosphorylase (EC 2.7.7.23). Genes: glmU (GGQ92_002778, A0A841RN93)
  alpha-D-glucosamine 1-phosphate + acetyl-CoA = N-acetyl-alpha-D-glucosamine 1-phosphate + CoA + H(+) [RHEA:13725]
  N-acetyl-alpha-D-glucosamine 1-phosphate + UTP + H(+) = UDP-N-acetyl-alpha-D-glucosamine + diphosphate [RHEA:13509]
